# Gdf11
Organism: Rattus norvegicus (translated from human by orthology)
Identifier: Q9Z217
Protein name: Growth/differentiation factor 11

Regulation collected from pathway and interaction resources:
Acvr2b acts on Gdf11 [HINT, HPRD, PhosphoPoint; PMID 21054789, 33961781, 16845371]
Fst (Follistatin) inhibits Gdf11 [HINT, SIGNOR; PMID 28257634, 24627466]
E2f4 regulates transcription of Gdf11 [HTRIdb; PMID 17531812]